Organism: Campylobacter geochelonis. Proteins placed by automatic annotation (unreviewed entries).

Member: thymidylate synthase (FAD) (EC 2.1.1.148). Genes: thyX (ERS672216_00390, A0A128EBY4)
  dUMP + (6R)-5,10-methylene-5,6,7,8-tetrahydrofolate + NADPH + H(+) = dTMP + (6S)-5,6,7,8-tetrahydrofolate + NADP(+) [RHEA:29043]

Pathway: dTTP biosynthesis (pyrimidine metabolism) in Campylobacter geochelonis.
